Pathway: Quorum sensing - Providencia vermicola
KEGG pathway pvc02024
Organism: Providencia vermicola (Prokaryotes > Bacteria > Enterobacteria > Providencia)
The steps and any description are KEGG's general ones. This genome's genes are matched to them by orthology.
Class: Cellular Processes > Cellular community - prokaryotes

Quorum sensing (QS) is a regulatory system that allows bacteria to share information about cell density and adjust gene expression accordingly. All QS bacteria produce and release chemical signal molecules called autoinducers (AIs) that increase in concentration as a function of cell density. The most commonly studied AIs belong to one of the following three categories: acylated homoserine lactones, also referred to as AI-1, used by Gram-negative bacteria; peptide signals, used by Gram-positive bacteria; and AI-2, used by both Gram-negative and Gram-positive bacteria. QS can be divided into at least 4 steps: production of AIs by the bacterial cell; release of AIs, either actively or passively, into the surrounding environment; recognition of AIs by specific receptors; and leading to changes in gene regulation once they exceed a threshold concentration. The processes controlled by QS include virulence, competence, conjugation, antibiotic production, motility, sporulation, and biofilm formation.

## Interactions and regulation (reference wiring, genes placed by orthology)
qseC activates G3341_17890 [qseB], kdpE and glrR by phosphorylation.
G3341_17890 [qseB] induces expression of flhD and flhC/G3341_20405 [flhC].
G3341_07240 [glrK] activates glrR by phosphorylation.
luxS is linked to R-THMF (relation type not given).
crp/G3341_10470 [crp] induces expression of zur.

## Genes
luxS (G3341_04405): S-ribosylhomocysteine lyase [K07173; EC 4.4.1.21]
hfq (G3341_18000): RNA chaperone Hfq [K03666]
G3341_09960: anthranilate synthase component 1 [K01657; EC 4.1.3.27]
G3341_09955: anthranilate synthase component II [K01658; EC 4.1.3.27]
G3341_04445: 3-deoxy-7-phosphoheptulonate synthase [K01626; EC 2.5.1.54]
G3341_11855: 3-deoxy-7-phosphoheptulonate synthase [K01626; EC 2.5.1.54]
aroG (G3341_14870): 3-deoxy-7-phosphoheptulonate synthase AroG [K01626; EC 2.5.1.54]
qseC (G3341_17885): two-component system sensor histidine kinase QseC [K07645; EC 2.7.13.3]
G3341_17890: response regulator [K07666]
G3341_07240: HAMP domain-containing protein [K07711; EC 2.7.13.3]
glrR (G3341_07250): two-component system response regulator GlrR [K07715]
flhD (G3341_13190): flagellar transcriptional regulator FlhD [K02403]
flhC (G3341_13185): flagellar transcriptional regulator FlhC [K02402]
G3341_20405: regulator [K02402]
kdpE (G3341_15065): two-component system response regulator KdpE [K07667]
G3341_04080: aminotransferase class V-fold PLP-dependent enzyme [K01580; EC 4.1.1.15]
G3341_01795: extracellular solute-binding protein [K02055]
G3341_01780: ABC transporter permease [K02053]
G3341_01785: ABC transporter permease subunit [K02054]
G3341_01775: ABC transporter ATP-binding protein [K02052]
G3341_16815: branched-chain amino acid ABC transporter substrate-binding protein [K01999]
livH (G3341_16810): high-affinity branched-chain amino acid ABC transporter permease LivH [K01997]
G3341_16805: high-affinity branched-chain amino acid ABC transporter permease LivM [K01998]
G3341_16800: ABC transporter ATP-binding protein [K01995]
livF (G3341_16795): high-affinity branched-chain amino acid ABC transporter ATP-binding protein LivF [K01996]
G3341_13305: LuxR family transcriptional regulator [K07781]
G3341_19965: DUF4165 domain-containing protein [K20276]
G3341_05925: long-chain fatty acid--CoA ligase [K01897; EC 6.2.1.3]
fadD (G3341_10950): long-chain-fatty-acid--CoA ligase FadD [K01897; EC 6.2.1.3]
crp (G3341_01555): cAMP-activated global transcriptional regulator CRP [K10914]
G3341_10470: Crp/Fnr family transcriptional regulator [K10914]
zur (G3341_01985): zinc uptake transcriptional repressor Zur [K09823]
ribA (G3341_10040): GTP cyclohydrolase II [K01497; EC 3.5.4.25]
ribD (G3341_03440): bifunctional diaminohydroxyphosphoribosylaminopyrimidine deaminase/5-amino-6-(5-phosphoribosylamino)uracil reductase RibD [K11752; EC 3.5.4.26, 1.1.1.193]
G3341_05605: DMT family transporter [K09936]
G3341_02205: efflux RND transporter periplasmic adaptor subunit [K18306]
mexI (G3341_02200): MexW/MexI family multidrug efflux RND transporter permease subunit [K18307]
G3341_09850: oligopeptide ABC transporter substrate-binding protein OppA [K15580]
oppA (G3341_09855): oligopeptide ABC transporter substrate-binding protein OppA [K15580]
G3341_11560: peptide ABC transporter substrate-binding protein [K15580]
oppB (G3341_09860): oligopeptide ABC transporter permease OppB [K15581]
oppC (G3341_09865): oligopeptide ABC transporter permease OppC [K15582]
G3341_09870: ABC transporter ATP-binding protein [K15583]
G3341_09875: ABC transporter ATP-binding protein [K10823]
G3341_16205: ABC transporter substrate-binding protein [K02035]
G3341_16200: ABC transporter permease [K02033]
G3341_16195: ABC transporter permease [K02034]
G3341_16190: ATP-binding cassette domain-containing protein [K02031]
G3341_16135: ATP-binding cassette domain-containing protein [K02032]
yidC (G3341_19485): membrane protein insertase YidC [K03217]
secE (G3341_01680): preprotein translocase subunit SecE [K03073]
secG (G3341_17750): preprotein translocase subunit SecG [K03075]
secY (G3341_18575): preprotein translocase subunit SecY [K03076]
yajC (G3341_03420): preprotein translocase subunit YajC [K03210]
secA (G3341_06035): preprotein translocase subunit SecA [K03070; EC 7.4.2.8]
ftsY (G3341_16845): signal recognition particle-docking protein FtsY [K03110]
secB (G3341_19150): protein-export chaperone SecB [K03071]
ffh (G3341_04420): signal recognition particle protein [K03106; EC 3.6.5.4]
G3341_00065: alpha-helical pore-forming toxin family protein [K11034]
